MapMan bin: Protein translocation > peroxisome > importomer translocation system > receptor export system > PEX1-PEX6 membrane anchor component PEX26
Species: Manihot esculenta
Database: MapMan bin assignment (MapMan store resource 540)
Identifier: 23.4.1.5.2
Parent bin: Protein translocation > peroxisome > importomer translocation system > receptor export system

Genes assigned to this bin (1):
- LOC110628578 (protein APEM9)
